Organism: Triticum spelta subsp. spelta

Inferred computationally, by protein orthology, from the curated rice pathway; names of forms and residue numbers follow that pathway's proteins.

Steps:

Reaction 1: 3-phosphoshikimate 1-carboxyvinyltransferase
Inputs: IPPP + FAPP
Outputs: geranylgeranyl diphosphate + PPi
Takes place in: plastid stroma
Catalyst: 3-phosphoshikimate 1-carboxyvinyltransferase, geranylgeranyl diphosphate synthase activity (EC 2.5.1.29)
Where:
  IPPP = isopentenyl diphosphate(3-)
  FAPP = 2-trans,6-trans-farnesyl diphosphate(3-)
  geranylgeranyl diphosphate = 2-trans,6-trans,10-trans-geranylgeranyl diphosphate
  3-phosphoshikimate 1-carboxyvinyltransferase = any of Homologues of 3-phosphoshikimate 1-carboxyvinyltransferase (LOC_OS09G33930.1), Homologues of 3-phosphoshikimate 1-carboxyvinyltransferase (LOC_OS01G53600.1)
  Homologues of 3-phosphoshikimate 1-carboxyvinyltransferase (LOC_OS09G33930.1) = any of TraesTSP5B01G324700, TraesTSP5A01G313800, TraesTSP5D01G329400, TraesTSP5D01G329500, TraesTSP5D01G329200, TraesTSP5B01G324500
  Homologues of 3-phosphoshikimate 1-carboxyvinyltransferase (LOC_OS01G53600.1) = any of TraesTSP3D01G304400, TraesTSP3A01G304600, TraesTSP3B01G341500

Participating genes (9): TraesTSP3A01G304600, TraesTSP3B01G341500, TraesTSP3D01G304400, TraesTSP5A01G313800, TraesTSP5B01G324500, TraesTSP5B01G324700, TraesTSP5D01G329200, TraesTSP5D01G329400, TraesTSP5D01G329500

Pathway: Geranylgeranyldiphosphate biosynthesis II (plastidic)
Plant Reactome R-TSP-1119545; GO: geranylgeranyl diphosphate biosynthetic process (GO:0033386)

Parent pathway: Secondary metabolism